Galactose metabolism in Idiomarina ramblicola

Class: Carbohydrate metabolism. Proteins placed by automatic annotation (unreviewed entries).

Member: UDP-glucose 4-epimerase (EC 5.1.3.2). Genes: galE (CWI78_04135, A0A432Z1G1), galE (CWI78_04260, A0A432Z1J2)
  UDP-alpha-D-glucose = UDP-alpha-D-galactose [RHEA:22168]
